Tetrahydrofolate interconversion in Phalacrocorax carbo

Class: One-carbon metabolism. Proteins placed by automatic annotation (unreviewed entries).

Member: methylenetetrahydrofolate reductase (NADPH) (EC 1.5.1.53); methylenetetrahydrofolate reductase [NAD(P)H] (EC 1.5.1.20). Genes: N336_04235 (A0A093QLD6)
  (6S)-5-methyl-5,6,7,8-tetrahydrofolate + NADP(+) = (6R)-5,10-methylene-5,6,7,8-tetrahydrofolate + NADPH + H(+) [RHEA:19817]
Other members. Genes: N336_00846 (A0A093T398)
